Organism: Rattus norvegicus (translated from human by orthology)

Regulation collected from pathway and interaction resources:
- A0A0G2K100 acts on [this gene product] [HPRD, PhosphoPoint; PMID 10684936]
- Myc (Myc proto-oncogene protein) inhibits [this gene product] [SPIKE; PMID 17093053]
- Binding partners, no direction known: A6HMH8 [HINT, HuRI, IntAct; PMID 33961781, 32296183]; Adarb1 [HINT, HuRI; PMID 33961781]; Rbpms [HINT, HPRD, IntAct, SPIKE; PMID 26871637, 16189514, 25416956, 16713569]; Tarbp2 [HINT, IntAct; PMID 33961781, 25416956]; Thap1 [HPRD, HuRI, IntAct, SPIKE; PMID 16189514, 25416956, 32296183, 16713569]

Target: A0A0G2JV89
Identifier: A0A0G2JV89